acyl-[acyl-carrier protein] thioesterase pathway

Organism: Zea mays B97
Source: MaizeGDB_E2P2_B97 E2P2 pathway table (computationally predicted pathway/genome database)

Reactions in order:
1. an acyl-[acyl-carrier protein] + H2O => a fatty acid + a soluble [acyl-carrier protein] + H+ (EC 3.1.2.14; RXN-7902)
   enzyme: oleoyl-[acyl-carrier-protein] hydrolase, encoded by Zm00018ab024410, Zm00018ab024420, Zm00018ab097250, Zm00018ab104920, Zm00018ab192890, Zm00018ab283540, Zm00018ab290550, Zm00018ab315970, Zm00018ab332880, Zm00018ab333180, Zm00018ab395240, Zm00018ab403770, Zm00018ab454610, Zm00018ab454620

Genes (14): Zm00018ab024410, Zm00018ab024420, Zm00018ab097250, Zm00018ab104920, Zm00018ab192890, Zm00018ab283540, Zm00018ab290550, Zm00018ab315970, Zm00018ab332880, Zm00018ab333180, Zm00018ab395240, Zm00018ab403770, Zm00018ab454610, Zm00018ab454620

Identifier: PWY-5142
Synonyms: acyl-ACP thioesterase pathway; acyl-[acp] thioesterase pathway
Pathway class: Fatty Acid and Lipid Biosynthesis
Linked pathways: a fatty acid -> long-chain fatty acid activation
Evidence in the reference record: computational

Summary (from the reference record of this pathway):
Acyl-ACP thioesterase releases free fatty acids from Acyl-ACPs, synthesized from de novo fatty acid biosynthesis (see fatty acid elongation -- saturated). The reaction terminates fatty acid biosynthesis. In plants, fatty acid biosynthesis occurs in the plastid and thus requires plastid-localized acyl-ACP thioesterases. The main products of acyl-ACP thioesterase are oleate (C18:0) and to a lesser extent palmitate (C16:0) in the vegetative tissues of all plants. The released free fatty acids are re-esterified to coenzyme A in the plastid envelope and exported out of plastid. There are two isoforms of acyl-ACP thioesterase, FatA and FatB. Substrate specificity of these isoforms determines the chain length and level of saturated fatty acids in plants. The highest activity of FatA is with C18:1-ACP. FatA has very low activities towards other acyl-ACPs when compared with C18:1-ACP. FatB has highest activity with C16:0-ACP. It also has significant high activity with C18:1-ACP, followed by C18:0-ACP and C16:1-ACP. Kinetics studies of FatA and FatB indicate that their substrate specificities with different acyl-ACPs came from the Kcat values, rather than from Km. Km values of the two isoforms with different substrates are similar, in the micromolar order. Domain swapping of FatA and FatB indicates the N-terminus of the isoforms determines their substrate specificities[PMID 12061798]. For those plants which predominantly accumulate medium-chain length saturated fatty acids in seeds, they evolved with specialized FatB and/or FatA thioesterases[PMID 11337402]. For example, laurate (12:0) is the predominant seed oil in coconut. Correspondingly, the medium-chain specific acyl-ACP thioesterase activity was detected in coconut seeds.
